AGORA2 Anaerotruncus colihominis ERR2221105: Purine synthesis
Organism: Anaerotruncus colihominis ERR2221105
11 reactions and 9 genes.

1. adenylsuccinate lyase, EC 4.3.2.2
   N6-(1,2-Dicarboxyethyl)-AMP ⇌ AMP + Fumarate  (cytosol)
   Genes: ERR2221105.contigs.RAST.CDS.4057

2. adenylosuccinate lyase, EC 4.3.2.2
   (S)-2-[5-Amino-1-(5-phospho-D-ribosyl)imidazole-4-carboxamido]succinate ⇌ 5-Amino-1-(5-Phospho-D-ribosyl)imidazole-4-carboxamide + Fumarate  (cytosol)
   Genes: ERR2221105.contigs.RAST.CDS.4057

3. Phosphoribosylaminoimidazolecarboxamide Formyltransferase, EC 2.1.2.3
   10-Formyltetrahydrofolate + 5-Amino-1-(5-Phospho-D-ribosyl)imidazole-4-carboxamide ⇌ 5-Formamido-1-(5-phospho-D-ribosyl)imidazole-4-carboxamide + 5,6,7,8-Tetrahydrofolate  (cytosol)
   Genes: ERR2221105.contigs.RAST.CDS.2307 and ERR2221105.contigs.RAST.CDS.2307

4. IMP Cyclohydrolase, EC 2.1.2.3, 3.5.4.10
   H2O + IMP ⇌ 5-Formamido-1-(5-phospho-D-ribosyl)imidazole-4-carboxamide  (cytosol)
   Genes: ERR2221105.contigs.RAST.CDS.2307 and ERR2221105.contigs.RAST.CDS.2307

5. Glutamine Phosphoribosyldiphosphate Amidotransferase, EC 2.4.2.14
   L-glutamine + H2O + 5-Phospho-alpha-D-ribose 1-diphosphate → L-glutamate + Diphosphate + 5-Phospho-beta-D-ribosylamine  (cytosol)
   Genes: ERR2221105.contigs.RAST.CDS.2311

6. phosphoribosylglycinamide synthetase, EC 6.3.4.13
   ATP + Glycine + 5-Phospho-beta-D-ribosylamine → ADP + N1-(5-Phospho-D-ribosyl)glycinamide + H+ + phosphate  (cytosol)
   Genes: ERR2221105.contigs.RAST.CDS.2306

7. phosphoribosylglycinamide formyltransferase, irreversible, EC 2.1.2.2
   10-Formyltetrahydrofolate + N1-(5-Phospho-D-ribosyl)glycinamide → N2-Formyl-N1-(5-phospho-D-ribosyl)glycinamide + H+ + 5,6,7,8-Tetrahydrofolate  (cytosol)
   Genes: ERR2221105.contigs.RAST.CDS.2309

8. Phosphoribosylformylglycinamidine Synthase, EC 6.3.5.3
   ATP + N2-Formyl-N1-(5-phospho-D-ribosyl)glycinamide + L-glutamine + H2O → ADP + 2-(Formamido)-N1-(5-phospho-D-ribosyl)acetamidine + L-glutamate + H+ + phosphate  (cytosol)
   Genes: ERR2221105.contigs.RAST.CDS.3402 and ERR2221105.contigs.RAST.CDS.3402 and unknown gene

9. phosphoribosylaminoimidazole synthase, EC 6.3.3.1
   ATP + 2-(Formamido)-N1-(5-phospho-D-ribosyl)acetamidine → ADP + 5-amino-1-(5-phospho-D-ribosyl)imidazole + 2 H+ + phosphate  (cytosol)
   Genes: ERR2221105.contigs.RAST.CDS.2310

10. Phosphoribosylaminoimidazole carboxylase, EC 4.1.1.21
   5-amino-1-(5-phospho-D-ribosyl)imidazole + ATP + Bicarbonate → 5-amino-1-(5-phospho-D-ribosyl)imidazole-4-carboxylate + ADP + H+ + phosphate  (cytosol)
   Genes: ERR2221105.contigs.RAST.CDS.2313 and unknown gene

11. phosphoribosylaminoimidazolesuccinocarboxamide synthase, EC 6.3.2.6
   5-amino-1-(5-phospho-D-ribosyl)imidazole-4-carboxylate + L-aspartate + ATP → (S)-2-[5-Amino-1-(5-phospho-D-ribosyl)imidazole-4-carboxamido]succinate + ADP + H+ + phosphate  (cytosol)
   Genes: ERR2221105.contigs.RAST.CDS.2312